# Lcmt1
Organism: Rattus norvegicus (translated from human by orthology)
Identifier: G3V7V9

Regulation collected from pathway and interaction resources:
- Foxp3 regulates transcription of Lcmt1 [HTRIdb; PMID 20554955]
- Binding partners, no direction known: Fxr2 [HPRD, InnateDB, SPIKE; PMID 16189514, 16713569]